N(7)-methylguanine-tRNA biosynthesis in Bifidobacterium merycicum

Class: tRNA modification. Proteins placed by automatic annotation (unreviewed entries).

Member: tRNA (guanine(46)-N(7))-methyltransferase (EC 2.1.1.33). Genes: trmB (BMERY_1338, A0A087BJ10)
  guanosine(46) in tRNA + S-adenosyl-L-methionine = N(7)-methylguanosine(46) in tRNA + S-adenosyl-L-homocysteine [RHEA:42708]
